p53-Dependent G1/S DNA damage checkpoint

Organism: Sus scrofa
Source: Reactome R-SSC-69580

Inferred computationally, by protein orthology, from the curated human pathway; names of forms and residue numbers follow that pathway's proteins.

PMID: 1323840

Part of: G1/S DNA Damage Checkpoints
Child pathways:
- p53-Dependent G1 DNA Damage Response

Participating genes (sub-pathways included) (40): A0A286ZS34, ADRM1, ATM, CCNA1, CCNA2, CCNE1, CCNE2, CDK2, CDKN1A, CDKN1B, CHEK2, COP1, MDM2, PSMA3, PSMA6, PSMA7, PSMB1, PSMB2, PSMB3, PSMB7, PSMC1, PSMC2, PSMC3, PSMC4, PSMC6, PSMD1, PSMD11, PSMD12, PSMD13, PSMD14, PSMD2, PSMD3, PSMD6, PSMD7, PSMD8, RPS27A, TP53, UBA52, UBC, ZNF385A